Clusters of the STRING functional association network
Organism: Nematostella vectensis
Each line gives the genes, then the name.

v1g159238, v1g234255, v1g32894, v1g124985, v1g9724 -> Mixed, incl. DIE2/ALG10 family, and alpha-1,6-mannosyltransferase activity
v1g212177, v1g44380, v1g247774, v1g138857, v1g150120 -> Chitobiosyldiphosphodolichol beta-mannosyltransferase ALG1-like, and Mannosyltransferase ALG2
v1g101187, v1g184971, v1g187976, v1g218420, v1g176710 -> Synthesis of Dolichyl-phosphate
v1g238249, v1g238250, v1g83869, v1g86142, v1g160280, v1g90704, v1g36069, v1g201226, v1g98246, v1g234744, v1g232624, v1g165897, v1g236893, v1g185303, v1g103727, v1g103718, v1g229428, v1g105857, v1g207310, v1g167234, v1g167343, v1g243590, v1g21500, v1g168448, v1g31786, v1g210412, v1g244710, v1g212057, v1g170515, v1g245466, v1g119418, v1g213034, v1g122234, v1g191239, v1g233397, v1g127768, v1g141499, v1g141605, v1g221252, v1g62604, v1g74678, v1g42420, v1g153144, v1g155444, v1g225742, v1g69893 -> Mixed, incl. Amino acid/polyamine transporter I, and Glycoside hydrolase, family 65, central catalytic
v1g238249, v1g238250, v1g86142, v1g160280, v1g90704, v1g36069, v1g98246, v1g234744, v1g232624, v1g236893, v1g185303, v1g103727, v1g103718, v1g229428, v1g105857, v1g207310, v1g167234, v1g167343, v1g21500, v1g168448, v1g31786, v1g210412, v1g212057, v1g170515, v1g245466, v1g119418, v1g213034, v1g122234, v1g191239, v1g233397, v1g141499, v1g141605, v1g62604, v1g74678, v1g42420, v1g153144, v1g155444, v1g225742, v1g69893 -> Mixed, incl. Amino acid/polyamine transporter I, and Glycoside hydrolase, family 65, central catalytic
v1g238249, v1g238250, v1g86142, v1g160280, v1g36069, v1g234744, v1g232624, v1g236893, v1g185303, v1g103727, v1g103718, v1g229428, v1g105857, v1g207310, v1g167234, v1g167343, v1g21500, v1g168448, v1g31786, v1g210412, v1g212057, v1g170515, v1g245466, v1g119418, v1g213034, v1g122234, v1g191239, v1g233397, v1g141499, v1g153144, v1g69893 -> Amino acid/polyamine transporter I, and Glycoside hydrolase, family 65, central catalytic
v1g36069, v1g234744, v1g232624, v1g236893, v1g185303, v1g103727, v1g103718, v1g229428, v1g105857, v1g207310, v1g167234, v1g167343, v1g210412, v1g212057, v1g170515, v1g213034, v1g122234, v1g141499, v1g153144 -> Amino acid/polyamine transporter I
v1g36069, v1g234744, v1g103727, v1g103718, v1g229428, v1g105857, v1g207310, v1g167343, v1g210412, v1g212057, v1g213034, v1g122234, v1g141499, v1g153144 -> Amino acid/polyamine transporter I
v1g207310, v1g167343, v1g210412, v1g212057, v1g213034 -> Amino acid permease
v1g36069, v1g103727, v1g103718, v1g122234, v1g141499 -> Amino acid permease
v1g238249, v1g238250, v1g86142, v1g21500, v1g168448, v1g31786, v1g245466, v1g119418, v1g233397, v1g69893 -> Glycoside hydrolase, family 65, central catalytic, and Haloacid dehalogenase-like hydrolase
v1g238250, v1g21500, v1g168448, v1g245466, v1g69893 -> Glycoside hydrolase, family 65, central catalytic, and Oxidative DNA demethylation
v1g90704, v1g98246, v1g141605, v1g62604, v1g74678, v1g42420, v1g155444, v1g225742 -> Mixed, incl. MotA/TolQ/ExbB proton channel, and 3-dehydroquinate synthase domain
v1g83869, v1g201226, v1g165897, v1g244710, v1g127768, v1g221252 -> Starch and sucrose metabolism, and Glutathione conjugation
v1g237736, v1g93074, v1g163658, v1g245141, v1g172911 -> Protein initiator methionine removal, and The phototransduction cascade
v1g78890, v1g79420, v1g158265, SRP54, v1g238356, v1g238811, v1g178876, v1g159983, v1g85930, v1g248900, v1g179566, v1g88731, v1g180767, v1g90575, v1g90748, v1g202233, v1g94933, v1g241029, v1g182716, v1g203710, v1g241683, v1g184753, v1g166728, v1g186036, v1g207418, v1g108310, v1g186830, v1g243762, v1g209063, v1g169043, v1g245003, v1g237238, v1g245416, v1g191508, v1g237405, v1g247094, v1g216782, v1g193084, v1g247149, v1g130600, v1g131967, v1g218449, v1g237573, v1g143455, v1g223617, v1g151557, v1g152710, v1g225533, v1g156573 -> Protein targeting to ER, and Oligosaccharyltransferase complex
v1g79420, v1g158265, SRP54, v1g238356, v1g238811, v1g178876, v1g159983, v1g85930, v1g248900, v1g179566, v1g88731, v1g180767, v1g90575, v1g90748, v1g94933, v1g241029, v1g182716, v1g203710, v1g241683, v1g184753, v1g166728, v1g186036, v1g207418, v1g243762, v1g209063, v1g169043, v1g245003, v1g237238, v1g245416, v1g191508, v1g237405, v1g247094, v1g216782, v1g193084, v1g247149, v1g130600, v1g131967, v1g218449, v1g143455, v1g151557, v1g152710, v1g225533, v1g156573 -> Protein export, and Oligosaccharyltransferase complex
v1g79420, v1g158265, SRP54, v1g178876, v1g159983, v1g85930, v1g248900, v1g88731, v1g90575, v1g94933, v1g241683, v1g184753, v1g166728, v1g169043, v1g245003, v1g216782, v1g193084, v1g247149, v1g130600, v1g131967, v1g225533, v1g156573 -> Protein export, and Post-translational protein targeting to membrane, translocation
v1g79420, v1g158265, SRP54, v1g178876, v1g159983, v1g85930, v1g88731, v1g90575, v1g184753, v1g245003, v1g130600, v1g131967, v1g225533, v1g156573 -> Cotranslational protein targeting to membrane, and Post-translational protein targeting to membrane, translocation
SRP54, v1g178876, v1g85930, v1g245003, v1g131967 -> Signal recognition particle
v1g158265, v1g159983, v1g88731, v1g184753, v1g130600 -> Post-translational protein targeting to membrane, translocation
v1g248900, v1g94933, v1g241683, v1g166728, v1g169043, v1g216782, v1g193084, v1g247149 -> Signal peptide processing
v1g238356, v1g179566, v1g180767, v1g90748, v1g241029, v1g182716, v1g203710, v1g186036, v1g207418, v1g243762, v1g209063, v1g245416, v1g191508, v1g237405, v1g247094, v1g218449, v1g143455, v1g151557, v1g152710 -> Oligosaccharyltransferase complex, and Translocon-associated
v1g238356, v1g179566, v1g180767, v1g241029, v1g182716, v1g186036, v1g207418, v1g209063, v1g245416, v1g191508, v1g218449 -> Oligosaccharyltransferase complex, and DIE2/ALG10 family
v1g241029, v1g186036, v1g207418, v1g245416, v1g191508 -> Oligosaccharyltransferase complex
v1g90748, v1g243762, v1g237405, v1g247094, v1g143455 -> Translocon-associated, and Cotranslational protein targeting to membrane
v1g196099, cdc123, v1g238031, v1g239264, v1g239684, v1g240395, v1g236625, v1g240662, v1g163572, v1g241323, v1g241461, v1g236749, v1g99103, v1g165791, v1g20376, v1g229337, v1g58243, v1g110416, v1g110469, v1g168210, v1g187927, v1g112864, v1g113484, v1g210225, v1g244465, v1g169424, v1g170558, v1g230299, v1g190699, v1g171563, v1g235689, v1g192238, v1g130495, v1g247308, v1g193909, v1g133968, v1g17260, v1g218869, v1g194654, v1g143158, v1g143521, v1g143821, v1g222517, v1g6272, v1g223092, v1g148833, v1g223497, v1g223503, v1g149904, v1g223968, v1g64197, v1g224820 -> Translation initiation factor activity
v1g80092, v1g238696, v1g199135, v1g199864, v1g91617, v1g164114, v1g101514, v1g242637, v1g185483, v1g166900, v1g243615, v1g109235, v1g112545, v1g245724, v1g135950, v1g16611, v1g135970, v1g135928, v1g13029, v1g248347, v1g142868, v1g986, v1g4148, v1g224872, v1g8771 -> N-glycan trimming in the ER and Calnexin/Calreticulin cycle, and N-glycan trimming and elongation in the cis-Golgi
v1g80092, v1g238696, v1g199864, v1g91617, v1g164114, v1g101514, v1g185483, v1g166900, v1g109235, v1g112545, v1g245724, v1g13029, v1g8771 -> Mixed, incl. N-glycan processing, and Calreticulin family
v1g80092, v1g199864, v1g185483, v1g109235, v1g112545, v1g13029, v1g8771 -> Seven-hairpin glycosidases, and Calreticulin family
v1g239264, v1g239684, v1g240395, v1g240662, v1g163572, v1g241461, v1g99103, v1g20376, v1g229337, v1g168210, v1g187927, v1g112864, v1g113484, v1g169424, v1g170558, v1g230299, v1g190699, v1g171563, v1g235689, v1g192238, v1g193909, v1g17260, v1g143158, v1g143521, v1g143821, v1g222517, v1g6272, v1g223092, v1g149904, v1g223968 -> Translation preinitiation complex, and RNA-binding domain, S1, IF1 type
v1g135950, v1g16611, v1g135970, v1g135928, v1g142868, v1g986, v1g4148 -> UDP-glucosylation
v1g67539, v1g227876, v1g239186, v1g160601, v1g179997, v1g234273, v1g200413, v1g240340, v1g162677, v1g203929, v1g236755, v1g103542, v1g186153, v1g110221, v1g111433, v1g119981, v1g214129, v1g235732, v1g191831, v1g215700, v1g248033, v1g145387, v1g13339, v1g151952, v1g224981, v1g225115, v1g155047 -> Mixed, incl. EMC complex, and Transmembrane protein 147
v1g67539, v1g179997, v1g162677, v1g203929, v1g103542, v1g186153, v1g111433, v1g214129, v1g191831, v1g215700, v1g248033, v1g13339, v1g224981, v1g225115, v1g155047 -> Mixed, incl. Transmembrane protein 147, and ER overload response
v1g179997, v1g162677, v1g203929, v1g191831, v1g215700 -> ER overload response, and Nicastrin
v1g67539, v1g103542, v1g186153, v1g111433, v1g214129, v1g224981 -> Mixed, incl. ER membrane protein complex subunit 6-like, and Mob1/phocein family
v1g239264, v1g240395, v1g163572, v1g241461, v1g99103, v1g20376, v1g229337, v1g168210, v1g187927, v1g112864, v1g113484, v1g169424, v1g170558, v1g230299, v1g190699, v1g171563, v1g235689, v1g192238, v1g193909, v1g143521, v1g143821, v1g222517, v1g223092, v1g149904, v1g223968 -> Translation preinitiation complex
v1g227876, v1g239186, v1g160601, v1g234273, v1g200413, v1g236755, v1g110221, v1g119981, v1g235732, v1g145387, v1g151952 -> EMC complex
v1g239186, v1g200413, v1g236755, v1g110221, v1g235732 -> EMC complex
v1g78986, v1g106597, v1g106609, v1g112601, v1g213276 -> Type I phosphodiesterase/nucleotide pyrophosphatase/phosphate transferase
